Pathway: Naphthalene degradation - Leptospira gorisiae
KEGG pathway lgor00626
Organism: Leptospira gorisiae (Prokaryotes > Bacteria > Spirochaetota > Leptospira)
The steps and any description are KEGG's general ones. This genome's genes are matched to them by orthology.
Only part of this genome's gene assignments is listed here.
Class: Metabolism > Xenobiotics biodegradation and metabolism

[Reactions]
* 1-Hydroxymethylnaphthalene => 1-Naphthaldehyde. 1-Hydroxymethylnaphthalene + NAD+ <=> 1-Naphthaldehyde + NADH + H+ (R06917, EC 1.1.1.1). Catalysed by alcohol dehydrogenase, propanol-preferring: AB3N59_14540.
* (2-Naphthyl)methanol => 2-Naphthaldehyde. (2-Naphthyl)methanol + NAD+ <=> 2-Naphthaldehyde + NADH + H+ (R06927, EC 1.1.1.1). Catalysed by alcohol dehydrogenase, propanol-preferring: AB3N59_14540.
